Coenzyme metabolism > FMN/FAD biosynthesis > monofunctional GTP cyclohydrolase II (RibA)
Zea mays, MapMan bin assignment (MapMan store resource 537)

Identifier: 7.10.2
Parent bin: Coenzyme metabolism > FMN/FAD biosynthesis

Genes assigned to this bin (1):
- LOC100282823 (riboflavin biosynthesis protein ribAB)
